HPS6: predicted functional interactions
Reactome functional interaction network. Organism: Homo sapiens.

HPS6 has a predicted functional interaction (classifier score) with HPS3 (0.94), HPS5 (0.97).